Glycogen biosynthesis in Anopheles culicifacies

Class: Glycan biosynthesis. Proteins placed by automatic annotation (unreviewed entries).

Member: glycogen(starch) synthase (EC 2.4.1.11). Genes: ACUA007414 (A0A182M1X1)
  [(1->4)-alpha-D-glucosyl](n) + UDP-alpha-D-glucose = [(1->4)-alpha-D-glucosyl](n+1) + UDP + H(+) [RHEA:18549]
Member: UTP--glucose-1-phosphate uridylyltransferase (EC 2.7.7.9). Genes: ACUA005469 (A0A182LZ51)
  alpha-D-glucose 1-phosphate + UTP + H(+) = UDP-alpha-D-glucose + diphosphate [RHEA:19889]
